Organism: Micromonospora krabiensis. Proteins placed by automatic annotation (unreviewed entries).

Sub-pathway: CoA from (R)-pantothenate
Step 1 of 5: pantothenate kinase (EC 2.7.1.33). Genes: coaX (GA0070620_4783, A0A1C3N9I5)
  (R)-pantothenate + ATP = (R)-4'-phosphopantothenate + ADP + H(+) [RHEA:16373]
Step 3 of 5: phosphopantothenoylcysteine decarboxylase (EC 4.1.1.36); phosphopantothenate--cysteine ligase (CTP) (EC 6.3.2.5). Genes: coaBC (GA0070620_2093, A0A1C3N1Z8)
  N-[(R)-4-phosphopantothenoyl]-L-cysteine + H(+) = (R)-4'-phosphopantetheine + CO2 [RHEA:16793]
  (R)-4'-phosphopantothenate + L-cysteine + CTP = N-[(R)-4-phosphopantothenoyl]-L-cysteine + CMP + diphosphate + H(+) [RHEA:19397]
Step 4 of 5: pantetheine-phosphate adenylyltransferase (EC 2.7.7.3). Genes: coaD (GA0070620_1370, A0A1C3MZY2), coaD (GA0070620_2905, A0A1C3N485)
  (R)-4'-phosphopantetheine + ATP + H(+) = 3'-dephospho-CoA + diphosphate [RHEA:19801]
Step 5 of 5: dephospho-CoA kinase (EC 2.7.1.24). Genes: coaE (GA0070620_6233, A0A1C3NDG1)
  3'-dephospho-CoA + ATP = ADP + CoA + H(+) [RHEA:18245]

Pathway: coenzyme A biosynthesis (cofactor biosynthesis) in Micromonospora krabiensis.
